GMP biosynthesis in Bacteroides faecichinchillae

Class: Purine metabolism. Proteins placed by automatic annotation (unreviewed entries).

Sub-pathway: GMP from XMP (L-Gln route)
Step 1 of 1: GMP synthase (glutamine-hydrolyzing) (EC 6.3.5.2). Genes: guaA (SAMN05444349_10876, A0A1M4XGU3)
  XMP + L-glutamine + ATP + H2O = GMP + L-glutamate + AMP + diphosphate + 2 H(+) [RHEA:11680]

Not placed at a step:
Other members. Genes: SAMN05444349_12750 (A0A1M5D996)
